Pathway: Thiamine metabolism - Tenacibaculum tangerinum
KEGG pathway ttg00730
Organism: Tenacibaculum tangerinum (Prokaryotes > Bacteria > Bacteroidota > Tenacibaculum)
Projected from a reference pathway through KEGG orthologs, so not all of it need apply to this organism.
Only part of this genome's gene assignments is listed here.
Class: Metabolism > Metabolism of cofactors and vitamins

[Reactions]
  1-Deoxy-D-xylulose 5-phosphate + Iminoglycine + Thiocarboxy-[sulfur-carrier protein] => 2-[(2R,5Z)-2-Carboxy-4-methylthiazol-5(2H)-ylidene]ethyl phosphate. 1-Deoxy-D-xylulose 5-phosphate + Iminoglycine + Thiocarboxy-[sulfur-carrier protein] <=> 2-[(2R,5Z)-2-Carboxy-4-methylthiazol-5(2H)-ylidene]ethyl phosphate + Sulfur-carrier protein + 2 H2O (R10247, EC 2.8.1.10). Catalysed by thiazole synthase: P8625_06510.
  Thiamin monophosphate => Thiamin diphosphate. ATP + Thiamin monophosphate <=> ADP + Thiamin diphosphate (R00617, EC 2.7.4.16). Catalysed by thiamine-monophosphate kinase: thiL (P8625_09770).
  Thiamin monophosphate => Thiamine. Thiamin monophosphate + H2O <=> Thiamine + Orthophosphate (R02135, EC 3.1.3.100). Catalysed by ribosome biogenesis GTPase / thiamine phosphate phosphatase: rsgA (P8625_13020).
  Thiamin diphosphate => Thiamin monophosphate. Thiamin diphosphate + H2O <=> Thiamin monophosphate + Orthophosphate (R00615, EC 3.6.1.-). Catalysed by ribosome biogenesis GTPase / thiamine phosphate phosphatase: rsgA.
  Thiamin diphosphate => Thiamin triphosphate. Thiamin diphosphate + ADP <=> Thiamin triphosphate + AMP (R11319, EC 2.7.4.3). Catalysed by adenylate kinase: P8625_07750.
  D-Glyceraldehyde 3-phosphate + Pyruvate => 1-Deoxy-D-xylulose 5-phosphate. Pyruvate + D-Glyceraldehyde 3-phosphate <=> 1-Deoxy-D-xylulose 5-phosphate + CO2 (R05636, EC 2.2.1.7). Catalysed by 1-deoxy-D-xylulose-5-phosphate synthase: P8625_12055.
  [Enzyme]-cysteine + L-Cysteine => [Enzyme]-S-sulfanylcysteine. [Enzyme]-cysteine + L-Cysteine <=> [Enzyme]-S-sulfanylcysteine + L-Alanine (R07460, EC 2.8.1.7). Catalysed by cysteine desulfurase: P8625_16205.
